One subsystem of Pseudomonas chlororaphis (jmcamza/biotech-strains-gems), a genome-scale metabolic model of Pseudomonas chlororaphis: 4 reactions and 3 genes.
The model file names no subsystems; reactions are grouped by the subsystem or pathway that their identifiers have in BiGG, VMH, KEGG or MetaCyc, so a group may be only a fragment of its pathway.

1. Cyanate transport via proton symport
   Cyanate [extracellular space] + H+ [extracellular space] → Cyanate [cytosol] + H+ [cytosol]
   Genes: WP_038630349.1

2. D-glucarate transport via proton symport, reversible
   D-Glucarate [extracellular space] + H+ [extracellular space] ⇌ D-Glucarate [cytosol] + H+ [cytosol]
   Genes: WP_038630605.1

3. 3-hydroxycinnamic acid transport via proton symport, reversible
   3-hydroxycinnamic acid [extracellular space] + H+ [extracellular space] ⇌ 3-hydroxycinnamic acid [cytosol] + H+ [cytosol]
   Genes: WP_038633256.1

4. 3-(3-hydroxyphenyl)propionate transport via proton symport, reversible
   3-(3-hydroxy-phenyl)propionate [extracellular space] + H+ [extracellular space] ⇌ 3-(3-hydroxy-phenyl)propionate [cytosol] + H+ [cytosol]
   Genes: WP_038633256.1

Subsystem: Putative Transporters